# Osteoclast differentiation - Ornithorhynchus anatinus (platypus)
KEGG pathway oaa04380
Organism: Ornithorhynchus anatinus (platypus) (Eukaryotes > Animals > Mammals > Monotremata)
Genes are placed on KEGG's reference pathway by orthology. The organism may not use every step.
Class: Organismal Systems > Development and regeneration

The osteoclasts, multinucleared cells originating from the hematopoietic monocyte-macrophage lineage, are responsible for bone resorption. Osteoclastogenesis is mainly regulated by signaling pathways activated by RANK and immune receptors, whose ligands are expressed on the surface of osteoblasts. Signaling from RANK changes gene expression patterns through transcription factors like NFATc1 and characterizes the active osteoclast.

## Interactions and regulation (reference wiring, genes placed by orthology)
* CSF1 activates CSF1R.
* CSF1R indirectly activates GRB2 and PIK3R2 group (PIK3R2, PIK3R3, PIK3R1, PIK3CA, PIK3CD, PIK3CB).
* GRB2 indirectly activates MAPK1/MAPK3.
* PIK3R2 group indirectly activates AKT1/AKT3/AKT2.
* 103165286 [IL1B] activates IL1R1.
* IL1R1 indirectly activates TRAF6/TRAF2/100681066 [TRAF2].
* TRAF6/TRAF2/100681066 [TRAF2] activates the complex of MAP3K7 + TAB1/TAB2.
* TRAF6/TRAF2/100681066 [TRAF2] binds LCK/FYN and GAB2.
* TRAF6/TRAF2/100681066 [TRAF2] indirectly activates RAC1 and MAP3K14.
* LCK/FYN indirectly activates PIK3R2 group.
* MAP3K14 activates CHUK by phosphorylation.
* CHUK activates RELB/NFKB2 by phosphorylation.
* RELB/NFKB2 induces expression of NFATC2/NFATC1 and IFNB1.
* GAB2 binds PLCG2.
* RAC1 activates NCF2 group (NCF2, NCF1, NCF4, 100084242 [CYBA]).
* IFNGR1/IFNGR2 indirectly activates STAT1.
* STAT1 indirectly inhibits TRAF6/TRAF2/100681066 [TRAF2].
* CYLD inhibits TRAF6/TRAF2/100681066 [TRAF2].
* CYLD binds SQSTM1.
* SQSTM1 binds TRAF6/TRAF2/100681066 [TRAF2].
* TNF activates TNFRSF1A.
* TNFRSF1A activates TRAF6/TRAF2/100681066 [TRAF2].
* TGFB1/TGFB2 activates TGFBR1/TGFBR2.
* TNFRSF11B inhibits TNFSF11.
* TNFSF11 activates TNFRSF11A.
* TNFRSF11A activates TRAF6/TRAF2/100681066 [TRAF2].
* TNFRSF11A indirectly activates BTK/TEC.
* TNFRSF11A indirectly activates 100093395 [FCGR1A]/100091501 [FCGR3]/103169645 [FCGR3] and 100085440 [TYROBP]/103167117 [TYROBP] by phosphorylation.
* BTK/TEC activates PLCG2 by phosphorylation.
* BTK/TEC binds BLNK/LCP2.
* BLNK/LCP2 binds PLCG2.
* FHL2 inhibits TRAF6/TRAF2/100681066 [TRAF2].
* MAP3K7 indirectly activates MAP2K1, MAP2K6 and MAP2K7 by phosphorylation.
* MAP3K7 activates IKBKB by phosphorylation.
* IKBKB phosphorylates NFKBIA.
* NFKBIA dissociates from NFKB1/RELA.
* NFKB1/RELA induces expression of NFATC2/NFATC1 and IFNB1.
* MAP2K6 activates MAPK13 group (MAPK13, MAPK11, MAPK14, MAPK12) by phosphorylation.
* MAPK13 group activates FOS group (FOS, FOSL1, FOSL2, FOSB, JUND, JUNB, 114808724 [JUND]) by phosphorylation.
* FOS group induces expression of NFATC2/NFATC1, IFNB1, CTSK, ACP5, CALCR and ITGB3.
* MAP2K7 activates MAPK9/MAPK8/MAPK10 by phosphorylation.
* MAPK9/MAPK8/MAPK10 activates FOS group by phosphorylation.
* The complex of OSCAR + 100093395 [FCGR1A]/100091501 [FCGR3]/103169645 [FCGR3] binds SYK/103167269 [SYK].
* SYK/103167269 [SYK] activates BLNK/LCP2 by phosphorylation.
* The complex of TREM2/114806184 [SIRPA_B1_G] + 100085440 [TYROBP]/103167117 [TYROBP] binds SYK/103167269 [SYK].
* Hydrogen peroxide indirectly activates MAPK13 group and MAPK9/MAPK8/MAPK10.
* PPP3CB group (PPP3CB, PPP3CA, PPP3CC, PPP3R1) activates NFATC2/NFATC1 by dephosphorylation.
* NFATC2/NFATC1 induces expression of CTSK, ACP5, CALCR and ITGB3.
* IFNB1 activates IFNAR1/IFNAR2.
* IFNAR1/IFNAR2 binds JAK1/TYK2.
* JAK1/TYK2 activates STAT1/STAT2 by phosphorylation.
* STAT1/STAT2 binds IRF9.
* IRF9 indirectly inhibits FOS.
* SOCS1/SOCS3/114816636 [SOCS1] binds JAK1/TYK2.
* CAMK4/100076517 [CAMK4] activates CREB1 by phosphorylation.
* CREB1 induces expression of CTSK, ACP5, CALCR, ITGB3 and FOS.
* PPARG induces expression of FOS.

## Genes
* CSF1 (100073393): macrophage colony-stimulating factor 1-like [K05453]
* MAPK9 (100073424): mitogen-activated protein kinase 9 [K04440; EC 2.7.11.24]
* IKBKG (100073613): NF-kappa-B essential modulator-like [K07210]
* ATP2A2 (100073740): ATPase, Ca++ transporting, cardiac muscle, slow twitch 2 [K05853; EC 7.2.2.10]
* PPP3CB (100073776): protein phosphatase 3, catalytic subunit, beta isozyme [K04348; EC 3.1.3.16]
* PIK3CA (100073788): phosphatidylinositol-4 [K00922; EC 2.7.1.153]
* FYN (100073798): tyrosine-protein kinase Fyn-like [K05703; EC 2.7.10.2]
* BLNK (100074213): B-cell linker protein-like [K07371]
* PIK3CD (100074273): phosphatidylinositol 4,5-bisphosphate 3-kinase catalytic subunit delta isoform isoform X1 [K00922; EC 2.7.1.153]
* SQSTM1 (100074478): sequestosome-1 isoform X2 [K14381]
* RELA (100074633): transcription factor p65-like [K04735]
* TAB2 (100074866): TGF-beta-activated kinase 1 and MAP3K7-binding protein 2-like [K04404]
* FOS (100075021): proto-oncogene c-Fos-like [K04379]
* ITPR1 (100075749): inositol 1,4,5-trisphosphate receptor type 1 isoform X1 [K04958]
* GRB2 (100075806): growth factor receptor-bound protein 2-B-like [K04364]
* MAPK8 (100076033): mitogen-activated protein kinase 8 [K04440; EC 2.7.11.24]
* RAC1 (100076220): ras-related C3 botulinum toxin substrate 1-like [K04392]
* MAP3K7 (100076229): mitogen-activated protein kinase kinase kinase 7 [K04427; EC 2.7.11.25]
* SPI1 (100076432): transcription factor PU.1 isoform X1 [K09438]
* 100076517: calcium/calmodulin-dependent protein kinase type IV-like [K05869; EC 2.7.11.17]
* TNFSF11 (100076541): tumor necrosis factor ligand superfamily member 11-like [K05473]
* PLCG2 (100076776): 1-phosphatidylinositol-4 [K05859; EC 3.1.4.11]
* TGFBR2 (100076965): transforming growth factor, beta receptor II (70/80kDa) [K04388; EC 2.7.11.30]
* TRAF6 (100077058): TNF receptor-associated factor 6-like [K03175; EC 2.3.2.27]
* LCP2 (100077740): lymphocyte cytosolic protein 2 (SH2 domain containing leukocyte protein of 76kDa) [K07361]
* NFATC2 (100077893): nuclear factor of activated T-cells, cytoplasmic, calcineurin-dependent 2 [K04446, K17332]
* LCK (100078190): tyrosine-protein kinase Lck-like [K05856; EC 2.7.10.2]
* MAP2K6 (100078394): dual specificity mitogen-activated protein kinase kinase 6-like [K04433; EC 2.7.12.2]
* NFATC1 (100078396): nuclear factor of activated T-cells [K04446]
* FOSL2 (100078459): fos-related antigen 2 [K09030]
* MAPK13 (100078507): mitogen-activated protein kinase 13-like [K04441; EC 2.7.11.24]
* IFNGR1 (100078574): interferon gamma receptor 1-like [K05132]
* IKBKB (100078925): inhibitor of kappa light polypeptide gene enhancer in B-cells, kinase beta [K07209; EC 2.7.11.10]
* GAB2 (100079362): GRB2-associated-binding protein 2 [K08091]
* NFKB2 (100079514): nuclear factor NF-kappa-B p100 subunit-like [K04469]
* CSF1R (100079755): macrophage colony-stimulating factor 1 receptor [K05090; EC 2.7.10.1]
* TGFB2 (100080176): transforming growth factor beta-2-like [K13376]
* PIK3R2 (100080187): phosphoinositide-3-kinase, regulatory subunit 2 (beta) [K02649]
* MAP2K1 (100080362): dual specificity mitogen-activated protein kinase kinase 1-like [K04368; EC 2.7.12.2]
* FHL2 (100080679): four and a half LIM domains protein 2 [K14380]
* PPARG (100080852): peroxisome proliferator-activated receptor gamma [K08530]
* BTK (100080912): Bruton agammaglobulinemia tyrosine kinase [K07370; EC 2.7.10.2]
* AKT1 (100081473): RAC-alpha serine/threonine-protein kinase-like [K04456; EC 2.7.11.1]
* PIK3R3 (100082075): phosphatidylinositol 3-kinase regulatory subunit gamma-like [K02649]
* CHUK (100082351): conserved helix-loop-helix ubiquitous kinase [K04467; EC 2.7.11.10]
* CAMK4 (100082421): calcium/calmodulin-dependent protein kinase type IV-like [K05869; EC 2.7.11.17]
* MAPK10 (100082590): uncharacterized LOC100082590 [K04440; EC 2.7.11.24]
* IFNB1 (100082925): type I interferon 6 [K05415]
* JAK1 (100082981): tyrosine-protein kinase JAK1 isoform X1 [K11217; EC 2.7.10.2]
* AKT3 (100083320): RAC-gamma serine/threonine-protein kinase-like [K04456; EC 2.7.11.1]
* IFNGR2 (100083438): interferon gamma receptor 2 isoform X1 [K05133]
* IFNAR1 (100083477): interferon alpha/beta receptor 1-like [K05130]
* PPP3R1 (100083665): calcineurin subunit B type 1-like [K06268]
* NFKB1 (100083819): nuclear factor NF-kappa-B p105 subunit-like [K02580]
* PPP3CA (100083890): protein phosphatase 3, catalytic subunit, alpha isozyme [K04348; EC 3.1.3.16]
* TNFRSF11A (100084001): tumor necrosis factor receptor superfamily member 11A-like [K05147]
* IL1R1 (100084073): interleukin-1 receptor type 1-like [K04386]
* 100084242: cytochrome b-245 light chain-like [K08009]
* TEC (100084998): tec protein tyrosine kinase [K07364; EC 2.7.10.2]
* 100085440: TYRO protein tyrosine kinase-binding protein-like [K07992]
* MAPK1 (100085480): mitogen-activated protein kinase 1-like [K04371; EC 2.7.11.24]
* MAP3K14 (100085554): mitogen-activated protein kinase kinase kinase 14-like [K04466; EC 2.7.11.25]
* TNF (100085643): tumor necrosis factor-like [K03156]
* TNFRSF1A (100085735): tumor necrosis factor receptor superfamily member 1A isoform X1 [K03158]
* NCF2 (100085817): neutrophil cytosol factor 2-like [K08010]
* OSCAR (100085930): osteoclast-associated immunoglobulin-like receptor [K14377]
* NCF4 (100086183): neutrophil cytosol factor 4-like [K08012]
* ATP2A3 (100086258): LOW QUALITY PROTEIN: sarcoplasmic/endoplasmic reticulum calcium ATPase 3 [K05853; EC 7.2.2.10]
* PIK3CB (100086270): phosphatidylinositol-4,5-bisphosphate 3-kinase, catalytic subunit beta [K00922; EC 2.7.1.153]
* MAPK3 (100086487): mitogen-activated protein kinase 3 [K04371; EC 2.7.11.24]
* TNFRSF11B (100086997): tumor necrosis factor receptor superfamily member 11B-like [K05148]
* ITGB3 (100087119): integrin beta-3-like [K06493]
* STAT1 (100087266): signal transducer and activator of transcription 1-like [K11220]
* PPP3CC (100087467): protein phosphatase 3, catalytic subunit, gamma isozyme [K04348; EC 3.1.3.16]
* STAT2 (100087549): signal transducer and activator of transcription 2-like [K11221]
* FOSL1 (100088176): fos-related antigen 1-like [K04502]
* CTSK (100088286): cathepsin K-like [K01371; EC 3.4.22.38]
* ITPR3 (100088770): inositol 1,4,5-trisphosphate receptor type 3 [K04960]
* TMEM64 (100088800): transmembrane protein 64 [K26770]
* NCF1 (100088825): neutrophil cytosol factor 1-like [K08011]
* JUNB (100089276): transcription factor jun-B [K09028]
* TREM2 (100089532): triggering receptor expressed on myeloid cells 2 isoform X1 [K14378]
* MAP2K7 (100089737): dual specificity mitogen-activated protein kinase kinase 7 isoform X3 [K04431; EC 2.7.12.2]
* NFKBIA (100090081): NF-kappa-B inhibitor alpha-like [K04734]
* AKT2 (100090267): RAC-beta serine/threonine-protein kinase isoform X2 [K04456; EC 2.7.11.1]
* SOCS3 (100090302): suppressor of cytokine signaling 3-like [K04696]
* CYLD (100090868): cylindromatosis (turban tumor syndrome) [K08601; EC 3.4.19.12]
* MITF (100091078): microphthalmia-associated transcription factor isoform X1 [K09455]
* MAPK11 (100091330): mitogen-activated protein kinase 11-like [K04441; EC 2.7.11.24]
* 100091501: low affinity immunoglobulin gamma Fc receptor III [K06463]
* TAB1 (100091969): TGF-beta-activated kinase 1 and MAP3K7-binding protein 1-like [K04403]
* MAPK14 (100092264): mitogen-activated protein kinase 14 isoform X1 [K04441; EC 2.7.11.24]
* TGFBR1 (100092358): TGF-beta receptor type-1-like [K04674; EC 2.7.11.30]
* ATP2A1 (100092580): sarcoplasmic/endoplasmic reticulum calcium ATPase 1 isoform X1 [K05853; EC 7.2.2.10]
* JUND (100092694): transcription factor jun-D-like [K04449]
* MAPK12 (100093026): mitogen-activated protein kinase 12-like [K04441; EC 2.7.11.24]
* CREB1 (100093310): cyclic AMP-responsive element-binding protein 1-like [K05870]
* 100093395: high affinity immunoglobulin gamma Fc receptor I-like [K06498]
* 100681066: TNF receptor-associated factor 2-like [K03173; EC 2.3.2.27]
* TYK2 (100681576): LOW QUALITY PROTEIN: non-receptor tyrosine-protein kinase TYK2 [K11219; EC 2.7.10.2]
* TRAF2 (100681935): TNF receptor-associated factor 2 isoform X1 [K03173; EC 2.3.2.27]
* ITPR2 (103164954): inositol 1,4,5-trisphosphate receptor type 2 [K04959]
* IRF9 (103165236): interferon regulatory factor 9 [K04693]
* 103165286: interleukin 1 beta [K04519]
* 103167117: TYRO protein tyrosine kinase binding protein [K07992]
* PIK3R1 (103167126): phosphatidylinositol 3-kinase regulatory subunit alpha [K02649]
* 103167269: LOW QUALITY PROTEIN: tyrosine-protein kinase SYK-like [K05855; EC 2.7.10.2]
* 103169645: low affinity immunoglobulin gamma Fc receptor III [K06463]
* ACP5 (103170597): tartrate-resistant acid phosphatase type 5 [K14379; EC 3.1.3.2]
* IFNAR2 (103170687): interferon alpha/beta receptor 2 [K05131]
* FOSB (107547075): protein fosB isoform X1 [K09029]
* 114806184: signal-regulatory protein alpha/beta1/gamma [K06551]
* 114808724: transcription factor jun-D [K04449]
* SYK (114808729): tyrosine-protein kinase SYK isoform X1 [K05855; EC 2.7.10.2]
* SOCS1 (114809105): suppressor of cytokine signaling 1 [K04694]
* TGFB1 (114812005): transforming growth factor beta-1 proprotein [K13375]
* RELB (114812073): LOW QUALITY PROTEIN: transcription factor RelB [K09253]
* CALCR (114813796): calcitonin receptor [K04576]
* 114816636: suppressor of cytokine signaling 1-like [K04694]

## Compounds on the reference map, across all species
Hydrogen peroxide; Calcium cation; D-myo-Inositol 1,4,5-trisphosphate

## Related pathways
* MAPK signaling pathway; Calcium signaling pathway; NF-kappa B signaling pathway; PI3K-Akt signaling pathway; JAK-STAT signaling pathway
